One subsystem of AGORA2 Pelomonas saccharophila DSM 654, a genome-scale metabolic model of Pelomonas saccharophila DSM 654, version 2.01: 3 reactions and 6 genes.
Reactions are grouped by the subsystem they have in other AGORA2 strains.

- 2 proton + 2 superoxide => Hydrogen peroxide + O2 in the cytoplasm. Superoxide Dismutase (EC 1.15.1.1), encoded by Pelomonas_saccharophila_DSM_654__.RAST.CDS.820 or Pelomonas_saccharophila_DSM_654__.RAST.CDS.1893 or Pelomonas_saccharophila_DSM_654__.RAST.CDS.1893.
- Hydrogen peroxide + Reduced thioredoxin => 2 Water + Oxidized thioredoxin in the cytoplasm. hydrogen peroxide reductase (thioredoxin) (EC 1.11.1.7), encoded by Pelomonas_saccharophila_DSM_654__.RAST.CDS.812 or Pelomonas_saccharophila_DSM_654__.RAST.CDS.3799.
- 2 Hydrogen peroxide => 2 Water + O2 in the cytoplasm. Hydrogen-Peroxide:Hydrogen-Peroxide Oxidoreductase Ec:1.11.1.6, encoded by Pelomonas_saccharophila_DSM_654__.RAST.CDS.1728 or Pelomonas_saccharophila_DSM_654__.RAST.CDS.241.

Subsystem: ROS detoxification